EMBL GEMs Moraxella macacae 0408225: Glutamate metabolism
Organism: Moraxella macacae 0408225
5 reactions and 5 genes.
The model file names no subsystems; reactions are grouped by the subsystem or pathway that their identifiers have in BiGG, VMH, KEGG or MetaCyc, so a group may be only a fragment of its pathway.

- ATP + L-Glutamate + Ammonium → ADP + L-Glutamine + H+ + Phosphate in the cytosol. Glutamine synthetase (EC 6.3.1.2), encoded by WP_009502245.1.
- L-Glutamine + H2O → L-Glutamate + Ammonium in the cytosol. Glutaminase (EC 6.3.5.5), encoded by WP_009502260.1.
- L-Glutamate + H2O + NAD+ → 2-Oxoglutarate + H+ + NADH + Ammonium in the cytosol. Glutamate dehydrogenase  NAD (EC 1.4.1.4), encoded by WP_009501582.1.
- L-Glutamate + H2O + NADP+ ⇌ 2-Oxoglutarate + H+ + NADPH + Ammonium in the cytosol. Glutamate dehydrogenase (NADP) (EC 1.4.1.4), encoded by WP_009501582.1.
- 2-Oxoglutarate + L-Glutamine + H+ + NADPH → 2 L-Glutamate + NADP+ in the cytosol. Glutamate synthase (NADPH) (EC 1.4.1.13), encoded by WP_009767266.1 and WP_009767267.1.